AMP biosynthesis via de novo pathway in Geodermatophilus amargosae

Class: Purine metabolism. Proteins placed by automatic annotation (unreviewed entries).

Sub-pathway: AMP from IMP
Step 1 of 2: adenylosuccinate synthase (EC 6.3.4.4). Genes: purA (SAMN05660657_01891, A0A1I6ZFL0)
  IMP + L-aspartate + GTP = N(6)-(1,2-dicarboxyethyl)-AMP + GDP + phosphate + 2 H(+) [RHEA:15753]
Step 2 of 2: adenylosuccinate lyase (EC 4.3.2.2). Genes: SAMN05660657_01885 (A0A1I6ZFD1)
  N(6)-(1,2-dicarboxyethyl)-AMP = fumarate + AMP [RHEA:16853]
  (2S)-2-[5-amino-1-(5-phospho-beta-D-ribosyl)imidazole-4-carboxamido]succinate = 5-amino-1-(5-phospho-beta-D-ribosyl)imidazole-4-carboxamide + fumarate [RHEA:23920]
